MapMan bin: Protein homeostasis > ubiquitin-proteasome system > membrane-associated protein degradation > ER-associated protein degradation (ERAD) > substrate extraction > substrate-to-CDC48 bridging factor (PUX1)
Species: Citrus clementina
Database: MapMan bin assignment (PLAZA 5.0)
Identifier: 19.2.4.2.2.1
Parent bin: Protein homeostasis > ubiquitin-proteasome system > membrane-associated protein degradation > ER-associated protein degradation (ERAD) > substrate extraction

Genes assigned to this bin (2):
- LOC18053590 (plant UBX domain-containing protein 1)
- LOC18042165 (plant UBX domain-containing protein 1)
